Organism: Nocardia macrotermitis. Proteins placed by automatic annotation (unreviewed entries).

Sub-pathway: 5-phospho-alpha-D-ribose 1-diphosphate from D-ribose 5-phosphate (route I)
Step 1 of 1: ribose-phosphate diphosphokinase (EC 2.7.6.1). Genes: prs (NRB20_27770, A0A7K0D1T2)
  D-ribose 5-phosphate + ATP = 5-phospho-alpha-D-ribose 1-diphosphate + AMP + H(+) [RHEA:15609]

Pathway: 5-phospho-alpha-D-ribose 1-diphosphate biosynthesis (metabolic intermediate biosynthesis) in Nocardia macrotermitis.
